Nucleotides and nucleic acids in Spirosoma luteum DSM 19990
Subsystem of EMBL GEMs Spirosoma luteum DSM 19990, a genome-scale metabolic model of Spirosoma luteum DSM 19990. It holds 4 reactions and 5 genes.
The model file names no subsystems; reactions are grouped by the subsystem or pathway that their identifiers have in BiGG, VMH, KEGG or MetaCyc, so a group may be only a fragment of its pathway.

1. Deoxycytidine kinase, EC 2.7.1.145, 2.7.1.213, 2.7.1.74
   ATP + Deoxycytidine -> ADP + DCMP + H+  (cytosol)
   Genes: WP_018620921.1

2. Phosphoribosylformylglycinamidine synthase, EC 6.3.5.3
   ATP + N2-Formyl-N1-(5-phospho-D-ribosyl)glycinamide + L-Glutamine + H2O -> ADP + 2-(Formamido)-N1-(5-phospho-D-ribosyl)acetamidine + L-Glutamate + 2 H+ + Phosphate  (cytosol)
   Genes: WP_018620963.1 and WP_018621436.1 and WP_026260709.1

3. Phosphoribosylaminoimidazole synthetase, EC 6.3.3.1
   ATP + 2-(Formamido)-N1-(5-phospho-D-ribosyl)acetamidine -> ADP + 5-amino-1-(5-phospho-D-ribosyl)imidazole + H+ + Phosphate  (cytosol)
   Genes: WP_018617867.1

4. Uricase, EC 1.7.3.3
   2 H2O + O2 + Urate -> Allantoin + CO2 + Hydrogen peroxide  (cytosol)